(S)-allantoin degradation in Ureibacillus manganicus DSM 26584

Class: Nitrogen metabolism. Proteins placed by automatic annotation (unreviewed entries).

Sub-pathway: allantoate from (S)-allantoin
Step 1 of 1: allantoinase (EC 3.5.2.5). Genes: allB (CD29_07590, A0A0A3I307), allB (CD29_07585, A0A0A3I6Q6)
  (S)-allantoin + H2O = allantoate + H(+) [RHEA:17029]
